One subsystem of 512402.5 (emmamglass/ProbioticsAndWomensHealth), a genome-scale metabolic model of Mycobacterium heraklionense: 33 reactions and 49 genes.
The model file names no subsystems; reactions are grouped by the subsystem or pathway that their identifiers have in BiGG, VMH, KEGG or MetaCyc, so a group may be only a fragment of its pathway.
Identifiers like mhib:MHIB_22050 are KEGG genes, often of other species, which seem to stand in for this genome's matching genes.

1. L-O-Phosphoserine phosphohydrolase, EC 3.1.3.3
   phosphoserine + H2O → Phosphate + L-Serine  (cytosol)
   Genes: mhib:MHIB_22050 or teh:GKE56_04275

2. L-Serine Hydro-Lyase (Adding Hydrogen Sulfide, L-Cysteine-Forming), EC 4.2.1.22
   L-Serine + H+ + H2S ⇌ H2O + L-Cysteine  (cytosol)
   Genes: mjd:JDM601_1023

3. CYSTATHIONINE-BETA-SYNTHASE-RXN, EC 4.2.1.22
   L-Serine + Homocysteine ⇌ (2R)-2-azaniumyl-4-{[(2R)-2-azaniumyl-2-carboxylatoethyl]sulfanyl}butanoate + H2O  (cytosol)
   Genes: mjd:JDM601_1023

4. L-Serine Ammonia-Lyase, EC 4.2.1.13, 4.3.1.17, 4.3.1.19
   L-Serine → NH3 + Pyruvate  (cytosol)
   Genes: mhib:MHIB_16250 or snw:BBN63_09930

5. Serine--Pyruvate Aminotransferase, EC 2.6.1.51
   Pyruvate + L-Serine ⇌ L-Alanine + Hydroxypyruvate  (cytosol)
   Genes: ajs:Ajs_0422

6. D-Glycerate Dehydrogenase, EC 1.1.1.26, 1.1.1.29, 1.1.1.81
   NAD + Glycerate ⇌ Hydroxypyruvate + NADH + H+  (cytosol)
   Genes: mter:4434518_00250 or hpel:HZS54_15730

7. Serine--Glyoxylate Aminotransferase, EC 2.6.1.45
   Glyoxalate + L-Serine ⇌ Glycine + Hydroxypyruvate  (cytosol)
   Genes: ajs:Ajs_0422

8. 5,10-Methylenetetrahydrofolate:glycine hydroxymethyltransferase, EC 2.1.2.1
   L-Serine + Tetrahydrofolate ⇌ H2O + Glycine + 5-10-Methylenetetrahydrofolate  (cytosol)
   Genes: mhib:MHIB_05980

9. Glycine-Cleavage Complex (Lipoylprotein), Mitochondrial, EC 1.4.4.2
   Glycine + H+ + Lipoylprotein ⇌ CO2 + S-Aminomethyldihydrolipoylprotein  (cytosol)
   Genes: mmin:MMIN_35730

10. S-Aminomethyldihydrolipoylprotein:(6S)-Tetrahydrofolate Aminomethyltransferase (Ammonia-Forming), EC 2.1.2.10
   S-Aminomethyldihydrolipoylprotein + Tetrahydrofolate ⇌ NH3 + 5-10-Methylenetetrahydrofolate + Dihydrolipolprotein  (cytosol)
   Genes: mmin:MMIN_33020 or mmas:MYMAC_006077 or ssan:NX02_15605

11. dihydrolipoylprotein:NAD+ oxidoreductase, EC 1.8.1.4
   Dihydrolipolprotein + NAD ⇌ Lipoylprotein + NADH + H+  (cytosol)
   Genes: mhib:MHIB_39700 or des:DSOUD_2790 or sace:GIY23_15780 or cthm:CFE_2278

12. Glycine Transaminase, EC 2.6.1.4, 2.6.1.44
   L-Glutamate + Glyoxalate ⇌ 2-Oxoglutarate + Glycine  (cytosol)
   Genes: ajs:Ajs_0422

13. rxn07840, EC 1.14.11.-, 1.14.11.55
   Ectoine + O2 + 2-Oxoglutarate → 5-Hydroxyectoine + CO2 + Succinate  (cytosol)
   Genes: mjd:JDM601_2700 or palb:EJC50_26810

14. L-2,4-diaminobutyrate:2-oxoglutarate 4-aminotransferase, EC 2.6.1.-, 2.6.1.76
   L-Glutamate + L-Aspartate4-semialdehyde ⇌ 2-Oxoglutarate + L-2,4-Diaminobutyrate  (cytosol)
   Genes: mhib:MHIB_21300

15. 3Php Transaminase, EC 2.6.1.52
   2-Oxoglutarate + phosphoserine ⇌ L-Glutamate + 3-Phosphonooxypyruvate  (cytosol)
   Genes: mmin:MMIN_24180

16. Phosphoglycerate Dehydrogenase, EC 1.1.1.95
   NAD + 3-Phosphoglycerate ⇌ 3-Phosphonooxypyruvate + NADH + H+  (cytosol)
   Genes: hco:LOKO_00382 or mmin:MMIN_04150

17. L-2,4-diaminobutyrate acetyltransferase, EC 2.3.1.178
   L-2,4-Diaminobutyrate + Acetyl-CoA → N-gamma-Acetyldiaminobutyrate + CoA + H+  (cytosol)
   Genes: mhib:MHIB_21290

18. Ectoine hydro-lyase, EC 4.2.1.108
   N-gamma-Acetyldiaminobutyrate ⇌ Ectoine + H2O  (cytosol)
   Genes: mter:4434518_02647

19. R09800, EC 3.5.4.44
   H2O + Ectoine ⇌ (2S)-2-acetamido-4-aminobutanoate  (cytosol)
   Genes: csa:Csal_2732 or roh:FIU89_20095 or msm:MSMEG_2494

20. Tryptophan Synthase, EC 4.2.1.20
   L-Serine + Indoleglycerol phosphate ⇌ H2O + L-Tryptophan + Glyceraldehyde3-phosphate  (cytosol)
   Genes: mhib:MHIB_15910 or mhib:MHIB_15900

21. Cdp-Diacylglycerol:L-Serine 3-Phosphatidyltransferase, EC 2.7.8.8
   L-Serine + CDP-diacylglycerol ⇌ CMP + H+ + ps_BS  (cytosol)
   Genes: mmin:MMIN_21370

22. choline,reduced-ferredoxin:oxygen oxidoreductase, EC 1.14.15.7
   2 Reducedferredoxin + O2 + 2 H+ + Choline ⇌ Betaine aldehyde + 2 Oxidizedferredoxin + 2 H2O  (cytosol)
   Genes: mrh:MycrhN_6333 or mvq:MYVA_5444 or mavi:RC58_22065

23. Betaine-Aldehyde Dehydrogenase, EC 1.2.1.8
   H2O + NAD + Betaine aldehyde ⇌ BET + NADH + 2 H+  (cytosol)
   Genes: hdi:HDIA_4710 or aua:M673_09335 or star:G3545_24405 or azc:AZC_1184 or cpau:EHF44_23900 or anc:GBB76_09075

24. P-Cumic Alcohol:Nadp+ Oxidoreductase, EC 1.2.1.8
   H2O + NADP + Betaine aldehyde ⇌ NADPH + 2 H+ + BET  (cytosol)
   Genes: hdi:HDIA_4710 or aua:M673_09335 or star:G3545_24405 or azc:AZC_1184 or cpau:EHF44_23900 or anc:GBB76_09075

25. Creatine amidinohydrolase, EC 3.5.3.3
   Creatine + H2O → Urea + Sarcosine  (cytosol)
   Genes: mamo:A6B35_32655 or bly:A2T55_01300

26. ATP:L-homoserine O-phosphotransferase, EC 2.7.1.39
   L-Homoserine + ATP → O-Phospho-L-homoserine + ADP + H+  (cytosol)
   Genes: mmin:MMIN_28940

27. O-Phospho-L-homoserine phospho-lyase (adding water), EC 4.2.3.1, 4.2.99.2
   H2O + O-Phospho-L-homoserine → Phosphate + L-Threonine  (cytosol)
   Genes: mmin:MMIN_28930

28. L-serine dehydratase, EC 4.3.1.19
   L-Threonine → NH3 + 2-Oxobutyrate  (cytosol)
   Genes: mhib:MHIB_16250 or snw:BBN63_09930

29. Aminoacetone:Oxygen Oxidoreductase(Deaminating), EC 1.4.3.21, 1.4.3.4
   Aminoacetone + H2O + O2 → NH3 + H2O2 + 2-Oxopropanal  (cytosol)
   Genes: mid:MIP_03482

30. Aspartate Kinase, EC 2.7.2.4
   ATP + L-Aspartate ⇌ ADP + 4-Phospho-L-aspartate  (cytosol)
   Genes: mmin:MMIN_14420

31. Aspartate-Semialdehyde Dehydrogenase, EC 1.2.1.11
   4-Phospho-L-aspartate + NADPH + H+ ⇌ L-Aspartate4-semialdehyde + NADP + Phosphate  (cytosol)
   Genes: mmin:MMIN_14410 or kci:CKCE_0405

32. Homoserine Dehydrogenase, EC 1.1.1.3
   NAD + L-Homoserine ⇌ NADH + H+ + L-Aspartate4-semialdehyde  (cytosol)
   Genes: mmin:MMIN_28920

33. Homoserine Dehydrogenase, EC 1.1.1.3
   NADP + L-Homoserine ⇌ NADPH + H+ + L-Aspartate4-semialdehyde  (cytosol)
   Genes: mmin:MMIN_28920

Subsystem: Glycine, serine and threonine metabolism